L-isoleucine biosynthesis in Porphyromonas macacae

Class: Amino-acid biosynthesis. Proteins placed by automatic annotation (unreviewed entries).

Sub-pathway: L-isoleucine from 2-oxobutanoate
Step 4 of 4: branched-chain-amino-acid transaminase (EC 2.6.1.42). Genes: HQ47_07765 (A0A0A2G186)
  L-leucine + 2-oxoglutarate = 4-methyl-2-oxopentanoate + L-glutamate [RHEA:18321]
  L-valine + 2-oxoglutarate = 3-methyl-2-oxobutanoate + L-glutamate [RHEA:24813]
  L-isoleucine + 2-oxoglutarate = (S)-3-methyl-2-oxopentanoate + L-glutamate [RHEA:24801]
